# Tyrosine metabolism - Hymenobacter nivis
KEGG pathway hnv00350
Organism: Hymenobacter nivis (Prokaryotes > Bacteria > Bacteroidota > Hymenobacter)
Projected from a reference pathway through KEGG orthologs, so not all of it need apply to this organism.
Class: Metabolism > Amino acid metabolism

## Tyrosine degradation, tyrosine => homogentisate (module M00044, partly present)
(1) L-Tyrosine <=> 3-(4-Hydroxyphenyl)pyruvate. L-Tyrosine + 2-Oxoglutarate <=> 3-(4-Hydroxyphenyl)pyruvate + L-Glutamate (R00734, EC 2.6.1.1). Catalysed by aspartate aminotransferase: DDQ68_06170, DDQ68_19285, DDQ68_21285.
(2) 3-(4-Hydroxyphenyl)pyruvate => Homogentisate. 3-(4-Hydroxyphenyl)pyruvate + Oxygen <=> Homogentisate + CO2 (R02521, EC 1.13.11.27). Catalysed by 4-hydroxyphenylpyruvate dioxygenase: hppD (DDQ68_05900).
(3) Homogentisate => 4-Maleylacetoacetate. Homogentisate + Oxygen <=> 4-Maleylacetoacetate (R02519, EC 1.13.11.5). Catalysed by homogentisate 1,2-dioxygenase: DDQ68_05905.
(4) 4-Maleylacetoacetate => 4-Fumarylacetoacetate. Reaction R03181. No gene is listed for this step.
(5) 4-Fumarylacetoacetate => Acetoacetate + Fumarate. Acetoacetate + Fumarate <=> 4-Fumarylacetoacetate + H2O (R01364, EC 3.7.1.2). Catalysed by fumarylacetoacetase: fahA (DDQ68_06335).

## Further reactions
* Tyramine => 4-Hydroxyphenylacetaldehyde. Tyramine + H2O + Oxygen <=> 4-Hydroxyphenylacetaldehyde + Ammonia + Hydrogen peroxide (R02382, EC 1.4.3.4). Catalysed by monoamine oxidase: DDQ68_05880.
* Succinate semialdehyde => Succinate. Succinate semialdehyde + NAD+ + H2O <=> Succinate + NADH + H+ (R00713, EC 1.2.1.16). Catalysed by succinate-semialdehyde dehydrogenase / glutarate-semialdehyde dehydrogenase: DDQ68_05345.
* Succinate semialdehyde => Succinate. Succinate semialdehyde + NADP+ + H2O <=> Succinate + NADPH + H+ (R00714, EC 1.2.1.16, 1.2.1.79). Catalysed by succinate-semialdehyde dehydrogenase / glutarate-semialdehyde dehydrogenase: DDQ68_05345.
* Dopamine => 3,4-Dihydroxyphenylacetaldehyde. Dopamine + H2O + Oxygen <=> 3,4-Dihydroxyphenylacetaldehyde + Ammonia + Hydrogen peroxide (R04300, EC 1.4.3.4). Catalysed by monoamine oxidase: DDQ68_05880.
* 3-Methoxytyramine => 3-Methoxy-4-hydroxyphenylacetaldehyde. 3-Methoxytyramine + H2O + Oxygen <=> 3-Methoxy-4-hydroxyphenylacetaldehyde + Hydrogen peroxide + Ammonia (R04890, EC 1.4.3.4). Catalysed by monoamine oxidase: DDQ68_05880.
* L-Noradrenaline => 3,4-Dihydroxymandelaldehyde. L-Noradrenaline + H2O + Oxygen <=> 3,4-Dihydroxymandelaldehyde + Ammonia + Hydrogen peroxide (R02532, EC 1.4.3.4). Catalysed by monoamine oxidase: DDQ68_05880.
* L-Normetanephrine => 3-Methoxy-4-hydroxyphenylglycolaldehyde. L-Normetanephrine + H2O + Oxygen <=> 3-Methoxy-4-hydroxyphenylglycolaldehyde + Ammonia + Hydrogen peroxide (R04893, EC 1.4.3.4). Catalysed by monoamine oxidase: DDQ68_05880.
* L-Adrenaline => 3,4-Dihydroxymandelaldehyde. L-Adrenaline + H2O + Oxygen <=> 3,4-Dihydroxymandelaldehyde + Methylamine + Hydrogen peroxide (R02919, EC 1.4.3.4). Catalysed by monoamine oxidase: DDQ68_05880.
* L-Metanephrine => 3-Methoxy-4-hydroxyphenylglycolaldehyde. L-Metanephrine + H2O + Oxygen <=> 3-Methoxy-4-hydroxyphenylglycolaldehyde + Hydrogen peroxide + Methylamine (R04894, EC 1.4.3.4). Catalysed by monoamine oxidase: DDQ68_05880.

## Compounds on the reference map, across all species
Pyruvate; Succinate; L-Tyrosine; Fumarate; Phenol; Acetoacetate; Succinate semialdehyde; 3,4-Dihydroxy-L-phenylalanine; Tyramine; Hydroquinone; Homogentisate; L-Noradrenaline; 2,5-Dihydroxybenzoate; 4-Hydroxyphenylacetate; L-Adrenaline; 4-Coumarate; Dopaquinone; 4-Maleylacetoacetate; 3,5-Diiodo-L-tyrosine; 4-Fumarylacetoacetate; 3,4-Dihydroxyphenylacetate; 3-(4-Hydroxyphenyl)pyruvate; Maleic acid; L-Dopachrome; Thyroxine; Rosmarinate; Maleylpyruvate; N-Methyltyramine; Triiodothyronine; 3-Fumarylpyruvate; 3-Iodo-L-tyrosine; 2-Oxohept-3-enedioate; 4-Chlorophenylacetate; Dopamine; 4-Hydroxyphenylacetaldehyde; (R)-3-(4-Hydroxyphenyl)lactate; 3,4-Dihydroxyphenylacetaldehyde; 3-(3,4-Dihydroxyphenyl)pyruvate; 5-Carboxy-2-oxohept-3-enedioate; 5,6-Dihydroxyindole-2-carboxylate; 5-Carboxymethyl-2-hydroxymuconate; 3-Amino-3-(4-hydroxyphenyl)propanoate; 2-Hydroxy-5-carboxymethylmuconate semialdehyde; 4-(L-Alanin-3-yl)-2-hydroxy-cis,cis-muconate 6-semialdehyde; 5-(L-Alanin-3-yl)-2-hydroxy-cis,cis-muconate 6-semialdehyde; 4-Hydroxyphenylacetyl-CoA; 2-Hydroxy-3-(4-hydroxyphenyl)propenoate; 3,4-Dihydroxyphenylethyleneglycol; 3,4-Dihydroxymandelaldehyde; 5,6-Dihydroxyindole; Indole-5,6-quinone; 3,4-Dihydroxymandelate; 3-Methoxy-4-hydroxyphenylacetaldehyde; Homovanillate; 3-Methoxy-4-hydroxyphenylglycolaldehyde; 3-Methoxy-4-hydroxymandelate; Gentisate aldehyde; 3-Methoxytyramine; L-Metanephrine; L-Normetanephrine; 3-Hydroxyphenylacetate; 3-Methoxy-4-hydroxyphenylethyleneglycol; 4-Hydroxyphenylacetylglutamic acid; p-Hydroxyphenylacetylglycine; 2-Hydroxyhepta-2,4-dienedioate; 2-Carboxy-2,3-dihydro-5,6-dihydroxyindole; 4-Hydroxyphenylethanol; Salidroside; Stizolobate; Stizolobinate; Hordenine; 2,4-Dihydroxyhept-2-enedioate; 3,4-Dihydroxyphenylpropanoate; Cysteinyldopa; Phaeomelanin; Eumelanin; 5,6-Indolequinone-2-carboxylic acid; (R)-3-(3,4-Dihydroxyphenyl)lactate

## Related pathways
* Citrate cycle (TCA cycle); Phenylalanine metabolism; Phenylalanine, tyrosine and tryptophan biosynthesis; Pyruvate metabolism; Butanoate metabolism
